Fatty acid degradation - Heliangelus exortis (tourmaline sunangel)
KEGG pathway hek00071
Organism: Heliangelus exortis (tourmaline sunangel)
Derived from the reference map by orthology, which does not show that the pathway is active here.
Only part of this genome's gene assignments is listed here.
Class: Metabolism > Lipid metabolism

beta-Oxidation (module M00087, complete in this genome)
1) Palmitoyl-CoA => trans-Hexadec-2-enoyl-CoA. Palmitoyl-CoA + FAD <=> trans-Hexadec-2-enoyl-CoA + FADH2 (R01279, EC 1.3.3.6, 1.3.8.7). Catalysed by acyl-CoA oxidase: ACOX3 (139800433), ACOX1 (139805586); acyl-CoA dehydrogenase: ACADM (139790988).
2) trans-Hexadec-2-enoyl-CoA <=> (S)-3-Hydroxyhexadecanoyl-CoA. (S)-3-Hydroxyhexadecanoyl-CoA <=> trans-Hexadec-2-enoyl-CoA + H2O (R04738, EC 4.2.1.17). Catalysed by enoyl-CoA hydratase / 3-hydroxyacyl-CoA dehydrogenase / 3,2-trans-enoyl-CoA isomerase: EHHADH (139799740); enoyl-CoA hydratase / long-chain 3-hydroxyacyl-CoA dehydrogenase: HADHA (139795386).
3) (S)-3-Hydroxyhexadecanoyl-CoA <=> 3-Oxopalmitoyl-CoA. (S)-3-Hydroxyhexadecanoyl-CoA + NAD+ <=> 3-Oxopalmitoyl-CoA + NADH + H+ (R04737, EC 1.1.1.211, 1.1.1.35). Catalysed by enoyl-CoA hydratase / 3-hydroxyacyl-CoA dehydrogenase / 3,2-trans-enoyl-CoA isomerase: EHHADH; enoyl-CoA hydratase / long-chain 3-hydroxyacyl-CoA dehydrogenase: HADHA.
4) 3-Oxopalmitoyl-CoA <=> Tetradecanoyl-CoA + Acetyl-CoA. Tetradecanoyl-CoA + Acetyl-CoA <=> CoA + 3-Oxopalmitoyl-CoA (R03991, EC 2.3.1.16). Catalysed by acetyl-CoA acyltransferase 2: LOC139789302 (139789302), LOC139789642 (139789642).
5) Tetradecanoyl-CoA => trans-Tetradec-2-enoyl-CoA. Tetradecanoyl-CoA + FAD <=> trans-Tetradec-2-enoyl-CoA + FADH2 (R03990, EC 1.3.3.6, 1.3.8.7). Catalysed by acyl-CoA oxidase: ACOX3, ACOX1; acyl-CoA dehydrogenase: ACADM.
6) trans-Tetradec-2-enoyl-CoA <=> (S)-3-Hydroxytetradecanoyl-CoA. (S)-3-Hydroxytetradecanoyl-CoA <=> trans-Tetradec-2-enoyl-CoA + H2O (R04740, EC 4.2.1.17). Catalysed by enoyl-CoA hydratase / 3-hydroxyacyl-CoA dehydrogenase / 3,2-trans-enoyl-CoA isomerase: EHHADH; enoyl-CoA hydratase / long-chain 3-hydroxyacyl-CoA dehydrogenase: HADHA.
7) (S)-3-Hydroxytetradecanoyl-CoA <=> 3-Oxotetradecanoyl-CoA. (S)-3-Hydroxytetradecanoyl-CoA + NAD+ <=> 3-Oxotetradecanoyl-CoA + NADH (R04739, EC 1.1.1.211, 1.1.1.35). Catalysed by enoyl-CoA hydratase / 3-hydroxyacyl-CoA dehydrogenase / 3,2-trans-enoyl-CoA isomerase: EHHADH; enoyl-CoA hydratase / long-chain 3-hydroxyacyl-CoA dehydrogenase: HADHA.
8) 3-Oxotetradecanoyl-CoA <=> Lauroyl-CoA + Acetyl-CoA. Lauroyl-CoA + Acetyl-CoA <=> CoA + 3-Oxotetradecanoyl-CoA (R03858, EC 2.3.1.16). Catalysed by acetyl-CoA acyltransferase 2: LOC139789302, LOC139789642.
9) Lauroyl-CoA => 2-trans-Dodecenoyl-CoA. Lauroyl-CoA + FAD <=> 2-trans-Dodecenoyl-CoA + FADH2 (R03857, EC 1.3.3.6, 1.3.8.7). Catalysed by acyl-CoA oxidase: ACOX3, ACOX1; acyl-CoA dehydrogenase: ACADM.
10) 2-trans-Dodecenoyl-CoA <=> (S)-3-Hydroxydodecanoyl-CoA. (S)-3-Hydroxydodecanoyl-CoA <=> 2-trans-Dodecenoyl-CoA + H2O (R04170, EC 4.2.1.17). Catalysed by enoyl-CoA hydratase / 3-hydroxyacyl-CoA dehydrogenase / 3,2-trans-enoyl-CoA isomerase: EHHADH; enoyl-CoA hydratase / long-chain 3-hydroxyacyl-CoA dehydrogenase: HADHA.
11) (S)-3-Hydroxydodecanoyl-CoA <=> 3-Oxododecanoyl-CoA. (S)-3-Hydroxydodecanoyl-CoA + NAD+ <=> 3-Oxododecanoyl-CoA + NADH + H+ (R04741, EC 1.1.1.211, 1.1.1.35). Catalysed by enoyl-CoA hydratase / 3-hydroxyacyl-CoA dehydrogenase / 3,2-trans-enoyl-CoA isomerase: EHHADH; enoyl-CoA hydratase / long-chain 3-hydroxyacyl-CoA dehydrogenase: HADHA.
12) 3-Oxododecanoyl-CoA <=> Decanoyl-CoA + Acetyl-CoA. Decanoyl-CoA + Acetyl-CoA <=> CoA + 3-Oxododecanoyl-CoA (R04742, EC 2.3.1.16). Catalysed by acetyl-CoA acyltransferase 2: LOC139789302, LOC139789642.
13) Decanoyl-CoA => trans-Dec-2-enoyl-CoA. Decanoyl-CoA + FAD <=> trans-Dec-2-enoyl-CoA + FADH2 (R04754, EC 1.3.3.6, 1.3.8.7). Catalysed by acyl-CoA oxidase: ACOX3, ACOX1; acyl-CoA dehydrogenase: ACADM.
14) trans-Dec-2-enoyl-CoA <=> (S)-Hydroxydecanoyl-CoA. (S)-Hydroxydecanoyl-CoA <=> trans-Dec-2-enoyl-CoA + H2O (R04744, EC 4.2.1.17). Catalysed by enoyl-CoA hydratase / 3-hydroxyacyl-CoA dehydrogenase / 3,2-trans-enoyl-CoA isomerase: EHHADH; enoyl-CoA hydratase / long-chain 3-hydroxyacyl-CoA dehydrogenase: HADHA.
15) (S)-Hydroxydecanoyl-CoA <=> 3-Oxodecanoyl-CoA. (S)-Hydroxydecanoyl-CoA + NAD+ <=> 3-Oxodecanoyl-CoA + NADH + H+ (R04743, EC 1.1.1.211, 1.1.1.35). Catalysed by enoyl-CoA hydratase / 3-hydroxyacyl-CoA dehydrogenase / 3,2-trans-enoyl-CoA isomerase: EHHADH; enoyl-CoA hydratase / long-chain 3-hydroxyacyl-CoA dehydrogenase: HADHA.
16) 3-Oxodecanoyl-CoA <=> Octanoyl-CoA + Acetyl-CoA. Octanoyl-CoA + Acetyl-CoA <=> CoA + 3-Oxodecanoyl-CoA (R03778, EC 2.3.1.16). Catalysed by acetyl-CoA acyltransferase 2: LOC139789302, LOC139789642.
17) Octanoyl-CoA => trans-Oct-2-enoyl-CoA. Octanoyl-CoA + FAD <=> trans-Oct-2-enoyl-CoA + FADH2 (R03777, EC 1.3.3.6, 1.3.8.7). Catalysed by acyl-CoA oxidase: ACOX3, ACOX1; acyl-CoA dehydrogenase: ACADM.
18) trans-Oct-2-enoyl-CoA <=> (S)-3-Hydroxyoctanoyl-CoA. (S)-3-Hydroxyoctanoyl-CoA <=> trans-Oct-2-enoyl-CoA + H2O (R04746, EC 4.2.1.17). Catalysed by enoyl-CoA hydratase / 3-hydroxyacyl-CoA dehydrogenase / 3,2-trans-enoyl-CoA isomerase: EHHADH; enoyl-CoA hydratase / long-chain 3-hydroxyacyl-CoA dehydrogenase: HADHA.
19) (S)-3-Hydroxyoctanoyl-CoA <=> 3-Oxooctanoyl-CoA. (S)-3-Hydroxyoctanoyl-CoA + NAD+ <=> 3-Oxooctanoyl-CoA + NADH + H+ (R04745, EC 1.1.1.211, 1.1.1.35). Catalysed by enoyl-CoA hydratase / 3-hydroxyacyl-CoA dehydrogenase / 3,2-trans-enoyl-CoA isomerase: EHHADH; enoyl-CoA hydratase / long-chain 3-hydroxyacyl-CoA dehydrogenase: HADHA.
20) 3-Oxooctanoyl-CoA <=> Hexanoyl-CoA + Acetyl-CoA. Hexanoyl-CoA + Acetyl-CoA <=> CoA + 3-Oxooctanoyl-CoA (R04747, EC 2.3.1.16). Catalysed by acetyl-CoA acyltransferase 2: LOC139789302, LOC139789642.
21) Hexanoyl-CoA => trans-Hex-2-enoyl-CoA. Hexanoyl-CoA + FAD <=> trans-Hex-2-enoyl-CoA + FADH2 (R04751, EC 1.3.3.6, 1.3.8.7). Catalysed by acyl-CoA oxidase: ACOX3, ACOX1; acyl-CoA dehydrogenase: ACADM.
22) trans-Hex-2-enoyl-CoA <=> (S)-Hydroxyhexanoyl-CoA. (S)-Hydroxyhexanoyl-CoA <=> trans-Hex-2-enoyl-CoA + H2O (R04749, EC 4.2.1.17). Catalysed by enoyl-CoA hydratase / 3-hydroxyacyl-CoA dehydrogenase / 3,2-trans-enoyl-CoA isomerase: EHHADH; enoyl-CoA hydratase / long-chain 3-hydroxyacyl-CoA dehydrogenase: HADHA.
23) (S)-Hydroxyhexanoyl-CoA <=> 3-Oxohexanoyl-CoA. (S)-Hydroxyhexanoyl-CoA + NAD+ <=> 3-Oxohexanoyl-CoA + NADH + H+ (R04748, EC 1.1.1.211, 1.1.1.35). Catalysed by enoyl-CoA hydratase / 3-hydroxyacyl-CoA dehydrogenase / 3,2-trans-enoyl-CoA isomerase: EHHADH; enoyl-CoA hydratase / long-chain 3-hydroxyacyl-CoA dehydrogenase: HADHA.
24) 3-Oxohexanoyl-CoA <=> Butanoyl-CoA + Acetyl-CoA. Acetyl-CoA + Butanoyl-CoA <=> CoA + 3-Oxohexanoyl-CoA (R01177, EC 2.3.1.16). Catalysed by acetyl-CoA acyltransferase 2: LOC139789302, LOC139789642.
25) Butanoyl-CoA => Crotonoyl-CoA. Butanoyl-CoA + FAD <=> FADH2 + Crotonoyl-CoA (R01175, EC 1.3.3.6, 1.3.8.7). Catalysed by acyl-CoA oxidase: ACOX3, ACOX1; acyl-CoA dehydrogenase: ACADM.
26) Crotonoyl-CoA <=> (S)-3-Hydroxybutanoyl-CoA. (S)-3-Hydroxybutanoyl-CoA <=> Crotonoyl-CoA + H2O (R03026, EC 4.2.1.17). Catalysed by enoyl-CoA hydratase / 3-hydroxyacyl-CoA dehydrogenase / 3,2-trans-enoyl-CoA isomerase: EHHADH; enoyl-CoA hydratase / long-chain 3-hydroxyacyl-CoA dehydrogenase: HADHA.
27) (S)-3-Hydroxybutanoyl-CoA <=> Acetoacetyl-CoA. (S)-3-Hydroxybutanoyl-CoA + NAD+ <=> Acetoacetyl-CoA + NADH + H+ (R01975, EC 1.1.1.35). Catalysed by enoyl-CoA hydratase / 3-hydroxyacyl-CoA dehydrogenase / 3,2-trans-enoyl-CoA isomerase: EHHADH.
28) Acetoacetyl-CoA <=> Acetyl-CoA. 2 Acetyl-CoA <=> CoA + Acetoacetyl-CoA (R00238, EC 2.3.1.16). Catalysed by acetyl-CoA acyltransferase 2: LOC139789302, LOC139789642.

Further reactions
* Hexadecanoic acid <=> Palmitoyl-CoA. ATP + Hexadecanoic acid + CoA <=> AMP + Palmitoyl-CoA + Diphosphate (R01280, EC 6.2.1.3). Catalysed by long-chain-fatty-acid---CoA ligase: ACSL1 (139795951), ACSL5 (139798568), ACSL3 (139799647), ACSL4 (139802416), ACSL6 (139802815).
* cis,cis-3,6-Dodecadienoyl-CoA <=> trans,cis-Lauro-2,6-dienoyl-CoA (R04756, EC 5.3.3.8). Catalysed by enoyl-CoA hydratase / 3-hydroxyacyl-CoA dehydrogenase / 3,2-trans-enoyl-CoA isomerase: EHHADH.
* Aldehyde <=> Fatty acid. Aldehyde + NAD+ + H2O <=> Fatty acid + NADH + H+ (R00631, EC 1.2.1.3). Catalysed by aldehyde dehydrogenase family 9 member A1: ALDH9A1 (139799393).
* Fatty acid => omega-Hydroxy fatty acid. Fatty acid + Oxygen + [Reduced NADPH---hemoprotein reductase] <=> omega-Hydroxy fatty acid + [Oxidized NADPH---hemoprotein reductase] + H2O (R01348, EC 1.14.14.80). Catalysed by long-chain fatty acid omega-monooxygenase: CYP2U1 (139795706).

Modules complete in this genome
* beta-Oxidation, acyl-CoA synthesis (M00086)
* beta-Oxidation (M00087)
